(R)-pantothenate biosynthesis in Enterococcus devriesei

Class: Cofactor biosynthesis. Proteins placed by automatic annotation (unreviewed entries).

Sub-pathway: (R)-pantoate from 3-methyl-2-oxobutanoate
Step 2 of 2: 2-dehydropantoate 2-reductase (EC 1.1.1.169). Genes: RV00_GL000879 (A0A1L8SQI8)
  (R)-pantoate + NADP(+) = 2-dehydropantoate + NADPH + H(+) [RHEA:16233]

Sub-pathway: beta-alanine from L-aspartate
Step 1 of 1: aspartate 1-decarboxylase (EC 4.1.1.11). Genes: panD (RV00_GL000182, A0A1L8SYW5)
  L-aspartate + H(+) = beta-alanine + CO2 [RHEA:19497]
